Organism: Mus musculus (translated from human by orthology)

Regulation collected from pathway and interaction resources:
Foxp3 (Forkhead box protein P3) regulates transcription of [this gene product] [HTRIdb; PMID 20554955]
Binding partners, no direction known: Cd151 [HINT, HuRI, IntAct; PMID 25910212, 25416956, 29892012, 32296183]

Target: Gramd1c
Identifier: Q8CI52
Protein name: Protein Aster-C